A KEGG organism pathway
Organism: Tolumonas auensis (Prokaryotes > Bacteria > other Gammaproteobacteria > Tolumonas)
Projected from a reference pathway through KEGG orthologs, so not all of it need apply to this organism.

Reactions:
* Phenylpyruvate <=> L-Phenylalanine. L-Phenylalanine + 2-Oxoglutarate <=> Phenylpyruvate + L-Glutamate (R00694, EC 2.6.1.57, 2.6.1.9). Catalysed by histidinol-phosphate aminotransferase: Tola_1737; aromatic-amino-acid transaminase: Tola_1467, Tola_1524.
* D-Phenylalanine <=> Phenylpyruvate. D-Phenylalanine + 2-Oxoglutarate <=> Phenylpyruvate + D-Glutamate (R01582, EC 2.6.1.21). Catalysed by D-alanine transaminase: Tola_0563.
* 2-Phenylacetamide => Phenylacetic acid. 2-Phenylacetamide + H2O <=> Phenylacetic acid + Ammonia (R02540, EC 3.5.1.4). Catalysed by amidase: Tola_1958.
* L-Phenylalanine => 2-Phenylacetamide. L-Phenylalanine + Oxygen <=> 2-Phenylacetamide + CO2 (R00698, EC 1.11.1.21). Catalysed by catalase-peroxidase: Tola_0995.

Name of this pathway: Phenylalanine metabolism - Tolumonas auensis
KEGG pathway tau00360
Class: Metabolism > Amino acid metabolism
